5-phospho-alpha-D-ribose 1-diphosphate biosynthesis in Peptostreptococcus russellii

Class: Metabolic intermediate biosynthesis. Proteins placed by automatic annotation (unreviewed entries).

Sub-pathway: 5-phospho-alpha-D-ribose 1-diphosphate from D-ribose 5-phosphate (route I)
Step 1 of 1: ribose-phosphate diphosphokinase (EC 2.7.6.1). Genes: prs (SAMN05216454_1034, A0A1H8G066), prs (UF10_08005, A0A2P7PYL3)
  D-ribose 5-phosphate + ATP = 5-phospho-alpha-D-ribose 1-diphosphate + AMP + H(+) [RHEA:15609]

Not placed at a step:
Member: phosphopentomutase (EC 5.4.2.7). Genes: deoB (UF10_05715, A0A2P7Q0B5)
  alpha-D-ribose 1-phosphate = D-ribose 5-phosphate [RHEA:18793]
  2-deoxy-alpha-D-ribose 1-phosphate = 2-deoxy-D-ribose 5-phosphate [RHEA:27658]
Member: phosphopentomutase (EC 5.4.2.7). Genes: deoB (SAMN05216454_102203, A0A1H8FQ47)
  2-deoxy-alpha-D-ribose 1-phosphate = 2-deoxy-D-ribose 5-phosphate [RHEA:27658]
  alpha-D-ribose 1-phosphate = D-ribose 5-phosphate [RHEA:18793]
